Organism: Geosporobacter subterraneus DSM 17957. Proteins placed by automatic annotation (unreviewed entries).

Sub-pathway: UMP from uracil
Step 1 of 1: uracil phosphoribosyltransferase (EC 2.4.2.9). Genes: upp (SAMN02745975_03925, A0A1M6QVS3)
  UMP + diphosphate = 5-phospho-alpha-D-ribose 1-diphosphate + uracil [RHEA:13017]

Sub-pathway: UMP from uridine
Step 1 of 1: uridine/cytidine kinase (EC 2.7.1.48). Genes: udk (SAMN02745975_00099, A0A1M6BYW2)
  cytidine + ATP = CMP + ADP + H(+) [RHEA:24674]
  uridine + ATP = UMP + ADP + H(+) [RHEA:16825]

Pathway: UMP biosynthesis via salvage pathway (pyrimidine metabolism) in Geosporobacter subterraneus DSM 17957.
